A KEGG organism pathway
Organism: Microbulbifer spongiae (Prokaryotes > Bacteria > other Gammaproteobacteria > Microbulbifer)
The steps and any description are KEGG's general ones. This genome's genes are matched to them by orthology.
Only part of this genome's gene assignments is listed here.

[Reaction sequence 1]
(1) 3-Phospho-D-glycerate <=> 3-Phosphonooxypyruvate. 3-Phospho-D-glycerate + NAD+ <=> 3-Phosphonooxypyruvate + NADH + H+ (R01513, EC 1.1.1.95). Catalysed by D-3-phosphoglycerate dehydrogenase / 2-oxoglutarate reductase: serA (M8T91_02115).
(2) 3-Phosphonooxypyruvate <=> O-Phospho-L-serine. O-Phospho-L-serine + 2-Oxoglutarate <=> 3-Phosphonooxypyruvate + L-Glutamate (R04173, EC 2.6.1.52). Catalysed by phosphoserine aminotransferase: serC (M8T91_08840).
(3) O-Phospho-L-serine => L-Serine. O-Phospho-L-serine + H2O <=> L-Serine + Orthophosphate (R00582, EC 3.1.3.3). Catalysed by phosphoserine phosphatase: serB (M8T91_17070).

[Reaction sequence 2 (genes listed for only part of it)]
(1) L-Aspartate => 4-Phospho-L-aspartate. Reaction R00480.
(2) 4-Phospho-L-aspartate => L-Aspartate 4-semialdehyde. L-Aspartate 4-semialdehyde + Orthophosphate + NADP+ <=> 4-Phospho-L-aspartate + NADPH + H+ (R02291, EC 1.2.1.11). Catalysed by aspartate-semialdehyde dehydrogenase: asd (M8T91_05070).
(3) L-Aspartate 4-semialdehyde => L-2,4-Diaminobutanoate. L-Glutamate + L-Aspartate 4-semialdehyde <=> 2-Oxoglutarate + L-2,4-Diaminobutanoate (R06977, EC 2.6.1.76). Catalysed by diaminobutyrate-2-oxoglutarate transaminase: ectB (M8T91_14485).
(4) L-2,4-Diaminobutanoate => N(gamma)-Acetyldiaminobutyrate. L-2,4-Diaminobutanoate + Acetyl-CoA <=> N(gamma)-Acetyldiaminobutyrate + CoA (R06978, EC 2.3.1.178). Catalysed by L-2,4-diaminobutyric acid acetyltransferase: ectA (M8T91_14480).
(5) N(gamma)-Acetyldiaminobutyrate => Ectoine. Reaction R06979.

[Reaction sequence 3]
(1) Glycine + Lipoylprotein <=> [Protein]-S8-aminomethyldihydrolipoyllysine + CO2 (R03425, EC 1.4.4.2). Catalysed by glycine cleavage system P protein (glycine dehydrogenase): gcvP (M8T91_12685).
(2) [Protein]-S8-aminomethyldihydrolipoyllysine + Tetrahydrofolate <=> Dihydrolipoylprotein + 5,10-Methylenetetrahydrofolate + Ammonia (R04125, EC 2.1.2.10). Catalysed by glycine cleavage system T protein (aminomethyltransferase): gcvT (M8T91_16880).
(3) Dihydrolipoylprotein => Lipoylprotein. Dihydrolipoylprotein + NAD+ <=> Lipoylprotein + NADH + H+ (R03815, EC 1.8.1.4). Catalysed by dihydrolipoyl dehydrogenase: lpdA (M8T91_07670).
(4) From the substrate of step 2: Glycine + Tetrahydrofolate => Ammonia + 5,10-Methylenetetrahydrofolate. Glycine + Tetrahydrofolate + NAD+ <=> 5,10-Methylenetetrahydrofolate + Ammonia + CO2 + NADH + H+ (R01221, EC 1.4.1.27). Catalysed by glycine cleavage system P protein (glycine dehydrogenase): gcvP; dihydrolipoyl dehydrogenase: lpdA; glycine cleavage system T protein (aminomethyltransferase): gcvT; glycine cleavage system H protein: gcvH (M8T91_16875).

[Further reactions]
* O-Phospho-L-homoserine => L-Threonine. O-Phospho-L-homoserine + H2O <=> L-Threonine + Orthophosphate (R01466, EC 4.2.3.1). Catalysed by threonine synthase: thrC (M8T91_05430).
* Ectoine => 5-Hydroxyectoine. Ectoine + 2-Oxoglutarate + Oxygen <=> 5-Hydroxyectoine + Succinate + CO2 (R08050, EC 1.14.11.55). Catalysed by ectoine hydroxylase: thpD (M8T91_14495).
* L-Threonine => L-2-Amino-3-oxobutanoic acid. L-Threonine + NAD+ <=> L-2-Amino-3-oxobutanoic acid + NADH + H+ (R01465, EC 1.1.1.103). Catalysed by threonine 3-dehydrogenase: tdh (M8T91_09610).
* L-Serine => Phosphatidylserine. CDP-diacylglycerol + L-Serine <=> CMP + Phosphatidylserine (R01800, EC 2.7.8.8). Catalysed by CDP-diacylglycerol---serine O-phosphatidyltransferase: pssA (M8T91_02215).
* L-Serine => L-Tryptophan. L-Serine + Indoleglycerol phosphate <=> L-Tryptophan + D-Glyceraldehyde 3-phosphate + H2O (R02722, EC 4.2.1.20). Catalysed by tryptophan synthase alpha chain: trpA (M8T91_05110).
* 2-Phospho-D-glycerate <=> 3-Phospho-D-glycerate (R01518, EC 5.4.2.12). Catalysed by 2,3-bisphosphoglycerate-independent phosphoglycerate mutase: gpmI (M8T91_00610).

The pathway described above: Glycine, serine and threonine metabolism - Microbulbifer spongiae
KEGG pathway mspn00260
Class: Metabolism > Amino acid metabolism

[Modules complete in this genome]
* Serine biosynthesis, glycerate-3P => serine (M00020)
* Ectoine biosynthesis, aspartate => ectoine (M00033)
* Glycine cleavage system (M00621)
